# Longevity regulating pathway - multiple species - Colias croceus (clouded yellow)
KEGG pathway ccrc04213
Organism: Colias croceus (clouded yellow) (Eukaryotes > Animals > Insects > Lepidoptera)
The steps and any description are KEGG's general ones. This genome's genes are matched to them by orthology.
Class: Organismal Systems > Aging

Interactions and regulation (reference wiring, genes placed by orthology)
- 123696434 [INS] activates InR.
- Ras85D activates Pi3K92E/Pi3K21B.
- Pi3K92E/Pi3K21B activates Phosphatidylinositol-3,4,5-trisphosphate.
- Phosphatidylinositol-3,4,5-trisphosphate activates Akt/123697216 [AKT].
- Akt/123697216 [AKT] activates Adcy2 group (Adcy2, Ac3, Ac13E, 123690912 [ADCY1], 123705545 [ADCY5]).
- Akt/123697216 [AKT] inhibits foxo by phosphorylation.
- Akt/123697216 [AKT] activates TOR1/mTor/raptor by phosphorylation.
- Akt/123697216 [AKT] indirectly activates AMPKalpha/alc/123705865 [PRKAG].
- Adcy2 group activates 3',5'-Cyclic AMP.
- 3',5'-Cyclic AMP activates Pka-C1 group (Pka-C1, 123692024 [PKA], 123692027 [PKA], 123705810 [PKA]).
- Pka-C1 group inhibits foxo by phosphorylation.
- foxo induces expression of Sod2, Cat group (Cat, 123692525 [katE], 123692610 [katE], 123692613 [katE], 123692614 [katE], 123698249 [katE], 123698251 [katE], 123703684 [katE], 123703722 [katE], 123704266 [katE], 123704268 [katE]) and Atg5.
- AMPKalpha/alc/123705865 [PRKAG] inhibits TOR1/mTor/raptor.
- TOR1/mTor/raptor activates S6k by phosphorylation.
- foxo induces expression of Sod2 group (Sod2, Time, Sod1, 123690955 [SOD1]) and Hsc70-4 group (Hsc70-4, l(2)efl, 123692423 [HSPA1_6_8], 123694883 [HSPA1_6_8], 123700564 [HSPA1_6_8], 123703557 [HSPA1_6_8], 123704021 [HSPA1_6_8], 123692785 [CRYAB], 123695666 [CRYAB], 123695673 [CRYAB], 123703405 [CRYAB], 123703412 [CRYAB], 123703435 [CRYAB], 123703518 [CRYAB], 123703528 [CRYAB], 123703533 [CRYAB], 123703541 [CRYAB], 123703566 [CRYAB]).
- TOR1/mTor/raptor inhibits Thor.
- Thor induces expression of Sod2 group and Hsc70-4 group.
- InR activates Pi3K92E.
- Pi3K92E activates Phosphatidylinositol-3,4,5-trisphosphate.
- S6k inhibits fkh.
- fkh induces expression of Sod2 and Cat group.

Genes
- 123696434: bombyxin A-3 homolog [K04526]
- InR (123692863): insulin-like receptor [K04527; EC 2.7.10.1]
- Ras85D (123698756): GTPase HRas [K07827]
- Pi3K92E (123691038): phosphatidylinositol 4,5-bisphosphate 3-kinase catalytic subunit delta isoform [K00922; EC 2.7.1.153]
- Pi3K21B (123693845): phosphatidylinositol 3-kinase regulatory subunit gamma [K02649]
- Akt (123697215): RAC serine/threonine-protein kinase-like [K04456; EC 2.7.11.1]
- 123697216: RAC serine/threonine-protein kinase-like [K04456; EC 2.7.11.1]
- 123690912: Ca(2+)/calmodulin-responsive adenylate cyclase-like isoform X1 [K08041; EC 4.6.1.1]
- Adcy2 (123694127): adenylate cyclase type 2 isoform X1 [K08042; EC 4.6.1.1]
- Ac3 (123705887): adenylate cyclase type 3 [K08043; EC 4.6.1.1]
- 123705545: adenylate cyclase type 6 [K08045; EC 4.6.1.1]
- Ac13E (123691575): adenylate cyclase type 9 [K08049; EC 4.6.1.1]
- 123692024: cAMP-dependent protein kinase catalytic subunit alpha-like [K04345; EC 2.7.11.11]
- 123692027: cAMP-dependent protein kinase catalytic subunit 1-like [K04345; EC 2.7.11.11]
- Pka-C1 (123696640): cAMP-dependent protein kinase catalytic subunit 1 [K04345; EC 2.7.11.11]
- 123705810: cAMP-dependent protein kinase catalytic subunit 1-like [K04345; EC 2.7.11.11]
- foxo (123693174): forkhead box protein O isoform X1 [K09408]
- Sod2 (123697776): superoxide dismutase [Mn], mitochondrial [K04564; EC 1.15.1.1]
- 123692525: catalase-like [K03781; EC 1.11.1.6]
- 123692610: catalase-like [K03781; EC 1.11.1.6]
- 123692613: catalase-like [K03781; EC 1.11.1.6]
- 123692614: catalase-like [K03781; EC 1.11.1.6]
- 123698249: catalase-like [K03781; EC 1.11.1.6]
- 123698251: catalase-like [K03781; EC 1.11.1.6]
- 123703684: catalase-like [K03781; EC 1.11.1.6]
- 123703722: catalase-like [K03781; EC 1.11.1.6]
- 123704266: catalase-A-like [K03781; EC 1.11.1.6]
- 123704268: catalase-like [K03781; EC 1.11.1.6]
- Cat (123705264): catalase [K03781; EC 1.11.1.6]
- Atg5 (123703196): autophagy protein 5 isoform X1 [K08339]
- AMPKalpha (123700068): 5'-AMP-activated protein kinase catalytic subunit alpha-2 isoform X1 [K07198; EC 2.7.11.31]
- alc (123693818): 5'-AMP-activated protein kinase subunit beta-1 isoform X1 [K07199]
- 123705865: 5'-AMP-activated protein kinase subunit gamma-like [K07200]
- TOR1 (123697675): serine/threonine-protein kinase Tor-like [K07203; EC 2.7.11.1]
- mTor (123697875): serine/threonine-protein kinase mTOR isoform X1 [K07203; EC 2.7.11.1]
- raptor (123695900): regulatory-associated protein of mTOR [K07204]
- S6k (123691283): ribosomal protein S6 kinase beta-2 [K04688; EC 2.7.11.1]
- Time (123690934): superoxide dismutase [Cu-Zn] 2-like isoform X1 [K04565; EC 1.15.1.1]
- 123690955: superoxide dismutase [Cu-Zn]-like [K04565; EC 1.15.1.1]
- Sod1 (123696798): superoxide dismutase [Cu-Zn] [K04565; EC 1.15.1.1]
- Thor (123698066): eukaryotic translation initiation factor 4E-binding protein [K18644]
- 123692423: heat shock protein 68-like [K03283]
- Hsc70-4 (123692968): heat shock 70 kDa protein cognate 4 [K03283]
- 123694883: heat shock protein 68-like [K03283]
- 123700564: heat shock protein 68-like [K03283]
- 123703557: heat shock protein 68-like [K03283]
- 123704021: heat shock protein 68-like [K03283]
- 123692785: alpha-crystallin B chain-like [K09542]
- 123695666: protein lethal(2)essential for life-like [K09542]
- 123695673: protein lethal(2)essential for life-like [K09542]
- l(2)efl (123699005): protein lethal(2)essential for life [K09542]
- 123703405: protein lethal(2)essential for life-like [K09542]
- 123703412: protein lethal(2)essential for life-like [K09542]
- 123703435: protein lethal(2)essential for life-like [K09542]
- 123703518: protein lethal(2)essential for life-like [K09542]
- 123703528: protein lethal(2)essential for life-like [K09542]
- 123703533: protein lethal(2)essential for life-like [K09542]
- 123703541: protein lethal(2)essential for life-like [K09542]
- 123703566: alpha-crystallin B chain-like [K09542]
- HDAC1 (123694231): histone deacetylase HDAC1 [K06067; EC 3.5.1.98]
- fkh (123699831): silk gland factor 1 [K08035]
- 123691806: caseinolytic peptidase B protein homolog [K03695]
